AGORA2 Eubacterium eligens ATCC 27750, a genome-scale metabolic model of Eubacterium eligens ATCC 27750: subsystems with one or two reactions

Fatty acid oxidation
1. Acetyl Coenzyme A Acp Transacylase (ACOATA), EC 2.3.1.38
   acyl carrier protein + Acetyl-CoA ⇌ Acetyl-ACP + CoA  (cytosol)
   Genes: g.1895.peg.52 and (g.1895.peg.542 or g.1895.peg.1842)
2. Malonyl Coenzyme A-Acp Transacylase (MCOATA), EC 2.3.1.85
   acyl carrier protein + Malonyl-CoA ⇌ CoA + Malonyl-[acyl-carrier protein]  (cytosol)
   Genes: g.1895.peg.1366

Ubiquinone and other terpenoid-quinone biosynthesis
1. S-adenosylmethione:2-demthylmenaquinone methyltransferase (menaquinone 8) (AMMQT8r)
   2-Demethylmenaquinone 8 + S-Adenosyl-L-methionine ⇌ S-Adenosyl-L-homocysteine + H+ + Menaquinone 8  (cytosol)

Glutathione metabolism
1. Alanyl Aminopeptidase (Cys-Gly) (AMPTASECG), EC 3.4.11.1, 3.4.11.2, 3.4.11.23, 3.4.13.-, 3.4.13.18
   L-cysteinylglycine + H2O → L-cysteine + Glycine  (cytosol)
   Genes: (g.1895.peg.2475 or g.1895.peg.471) or (g.1895.peg.359 or g.1895.peg.248 or g.1895.peg.1749)

Biotin metabolism
1. biotin-carboxyl-carrier-protein:carbon-dioxide ligase (ADP-forming) (BTNCLi)
   Holocarboxylase (biotin covalent bound to Lys residue of apoC) + ATP + Bicarbonate → ADP + Carboxybiotin-carboxyl-carrier protein + H+ + phosphate  (cytosol)
   Genes: g.1895.peg.523 and unknown gene and g.1895.peg.666 and g.1895.peg.867
2. Biotin synthase (BTS4), EC 2.8.1.6
   S-Adenosyl-L-methionine + Dethiobiotin + Sulfur → Biotin + 5-Deoxyadenosine + H+ + L-methionine  (cytosol)
   Genes: 515620.4.2326.peg

Benzoate degradation
1. 4-carboxymuconolactone decarboxylase (CMLDC), EC 4.1.1.44
   2-Carboxy-2,5-dihydro-5-oxofuran-2-acetate + H+ → 5-Oxo-4,5-dihydrofuran-2-acetate + CO2  (cytosol)
   Genes: g.1895.peg.85

Nucleotide sugar metabolism
1. Glucose-1-Phosphate Thymidylyltransferase (G1PTT), EC 2.7.7.24
   dTTP + D-Glucose 1-phosphate + H+ → dTDP-glucose(2-) + Diphosphate  (cytosol)
   Genes: g.1895.peg.2539
2. DTDPglucose 4, 6-Dehydratase (TDPGDH), EC 4.2.1.46
   dTDP-glucose(2-) → dTDP-4-dehydro-6-deoxy-alpha-D-glucose(2-) + H2O  (cytosol)
   Genes: g.1895.peg.2114

Heparan sulfate degradation
1. B-galactosidase (Lactulose) (GALASE_LACTL)
   H2O + Lactulose → D-Fructose + D-Galactose  (cytosol)
   Genes: 515620.4.1733_12.peg

Ascorbate and aldarate metabolism
1. galactarate dehydratase (GALCTD), EC 4.2.1.42
   D-Galactarate → 5-Dehydro-4-deoxy-D-glucarate + H2O  (cytosol)
   Genes: g.1895.peg.2114

tRNA Charging
1. glutamyl-tRNA reductase (GLUTRR), EC 1.2.1.70
   L-Glutamyl-tRNA(Glu) + H+ + NADPH → L-Glutamate 1-semialdehyde + NADP+ + tRNA (Glu)  (cytosol)
   Genes: g.1895.peg.2228
2. Glutamyl-tRNA synthetase (GLUTRS), EC 6.1.1.17
   ATP + L-glutamate + tRNA (Glu) → AMP + L-Glutamyl-tRNA(Glu) + Diphosphate  (cytosol)
   Genes: g.1895.peg.1600

Tetrahydrobiopterin metabolism
1. GTP Cyclohydrolase I (GTPCI), EC 3.5.4.16
   GTP + H2O → 7,8-dihydroneopterin 3-triphosphate(4-) + Formate + H+  (cytosol)
   Genes: 515620.4.2067_1.peg

Miscellaneous
1. Carboxylic Acid Dissociation (H2CO3D), EC 4.2.1.1
   CO2 + H2O ⇌ H+ + Bicarbonate  (cytosol)
   Genes: g.1895.peg.1079

Lipopolysaccharide biosynthesis
1. 3-deoxy-manno-octulosonate cytidylyltransferase (KDOCT2), EC 2.7.7.38
   CTP + 3-Deoxy-D-manno-2-octulosonate → CMP-3-deoxy-D-manno-octulosonate + Diphosphate  (cytosol)
   Genes: g.1895.peg.2040
2. dTDP-4-dehydrorhamnose reductase, reversible (TDPDRRr), EC 1.1.1.133
   dTDP-4-dehydro-6-deoxy-L-mannose(2-) + H+ + NADPH ⇌ dTDP-L-rhamnose + NADP+  (cytosol)
   Genes: g.1895.peg.2547 or g.1895.peg.2547

Taurine and hypotaurine metabolism
1. 3-Sulfoalanine Carboxy-Lyase (LCYSTCBOXL), EC 4.1.1.15, 4.1.1.29
   L-cysteate(1-) + H+ → CO2 + Taurine  (cytosol)
   Genes: g.1895.peg.436

O-glycan degradation
1. Sialidase, Cytosol (Neu2) (NEU23)
   GT1b + H2O → N-acetylneuraminate + GD1b  (cytosol)
   Genes: g.1895.peg.1504

Butanoate metabolism
1. acetoacetyl-CoA reductase reversible (PHPB2i)
   Acetoacetyl-CoA + H+ + NADPH → (S)-3-hydroxybutanoyl-CoA(4-) + NADP+  (cytosol)
   Genes: g.1895.peg.663 or g.1895.peg.663

Oxidative phosphorylation
1. Inorganic Diphosphatase (PPA), EC 3.6.1.1
   H2O + Diphosphate → H+ + 2 phosphate  (cytosol)
   Genes: g.1895.peg.2102

Vitamin A metabolism
1. Retinol Dehydrogenase (All-Trans) (RDH1), EC 1.1.1.1, 1.1.1.105
   NAD+ + All-trans-Retinol ⇌ H+ + NADH + All-trans-Retinal  (cytosol)
   Genes: g.1895.peg.1533 or g.1895.peg.1517 or g.1895.peg.466

Carbon fixation in photosynthetic organisms
1. Sedoheptulose 1,7-bisphosphate 1-phosphohydrolase (S17BPH)
   H2O + Sedoheptulose 1,7-bisphosphate → phosphate + Sedoheptulose 7-phosphate  (cytosol)
   Genes: g.1895.peg.369

ROS detoxification
1. hydrogen peroxide reductase (thioredoxin) (THIORDXi), EC 1.11.1.7
   Hydrogen peroxide + Reduced thioredoxin → 2 H2O + Oxidized thioredoxin  (cytosol)
   Genes: g.1895.peg.1793 or g.1895.peg.2610

Zeatin biosynthesis
1. Thiazole tautomerase (TenI) (THZT)
   2-[(2R,5Z)-2-Carboxy-4-methylthiazol-5(2H)-ylidene]ethyl phosphate ⇌ 4-Methyl-5-[2-(phosphonooxy)ethyl]-1,3-thiazole-2-carboxylate  (cytosol)
   Genes: 515620.4.438_3.peg

Bile acid synthesis
1. Alcohol Dehydrogenase Bile Acid Biosynthesis (r0739)
   NAD+ + 5beta-cholestane-3alpha,7alpha,26-triol ⇌ H+ + NADH + 3alpha,7alpha-dihydroxy-5beta-cholestan-26-al  (cytosol)
   Genes: g.1895.peg.466 or g.1895.peg.1517 or g.1895.peg.1533